Biosynthesis of unsaturated fatty acids in Pseudoalteromonas sp. (strain SM9913)
Subsystem of Path2Models BMID000000141765, a genome-scale metabolic model of Pseudoalteromonas sp. (strain SM9913). It holds 11 reactions and 15 genes.
The model assigns no subsystems; reactions are grouped by the KEGG pathway of their KEGG reaction, so a group may be only a fragment of its pathway. Arrows are two-way because the pipeline did not curate directions.

1. R07764, EC 4.2.1.134
   H2O + (2E)-Octadecenoyl-[acp] ⇌ 3-Hydroxyoctadecanoyl-[acp]  (intracellular)
   Genes: PSM_A2088

2. R07763, EC 1.1.1.100
   H(+) + 3-Oxostearoyl-[acp] + NADPH ⇌ 3-Hydroxyoctadecanoyl-[acp] + NADP(+)  (intracellular)
   Genes: PSM_A0446 or PSM_A1251 or PSM_A1505

3. R07759, EC 1.1.1.-, 1.1.1.211, 1.1.1.330
   H(+) + 3-oxooctadecanoyl-CoA(4-) + NADPH ⇌ 3-hydroxyoctadecanoyl-CoA(4-) + NADP(+)  (intracellular)
   Genes: PSM_A0446 or PSM_A1251 or PSM_A1505

4. R07762, EC 2.3.1.179, 2.3.1.199, 2.3.1.41
   CO(2) + 3-Oxostearoyl-[acp] + holo-[acyl-carrier protein] ⇌ carboxyacetyl-[acyl-carrier protein] + palmitoyl-[acyl-carrier protein]  (intracellular)
   Genes: PSM_A1253 or PSM_A2145

5. R07951, EC 4.2.1.-
   H2O + (2E,6Z,9Z,12Z,15Z,18Z)-Tetracosahexa-2,6,9,12,15,18-enoyl-CoA ⇌ (6Z,9Z,12Z,15Z,18Z)-3-Hydroxytetracosapenta-6,9,12,15,18-enoyl-CoA  (intracellular)
   Genes: PSM_A0012 or PSM_A1037

6. Stearoyl-CoA hydrolase, EC 3.1.2.2, 3.1.2.20
   H2O + stearoyl-CoA(4-) ⇌ H(+) + CoA + stearate  (intracellular)
   Genes: PSM_A0153 or PSM_A1177

7. Palmitoyl-CoA hydrolase, EC 3.1.2.2, 3.1.2.22
   H2O + palmitoyl-CoA ⇌ H(+) + palmitate + CoA  (intracellular)
   Genes: PSM_A0153 or PSM_A1177 or PSM_B0583 or MetaCyc_GH93_1613_MONOMER

8. Acyl-[acyl-carrier-protein],hydrogen-donor:oxygen oxidoreductase, EC 1.14.19.2
   Oleoyl-[acyl-carrier protein] + 2 H2O + an oxidized electron acceptor ⇌ Octadecanoyl-[acyl-carrier protein] + AH2 + dioxygen  (intracellular)
   Genes: PSM_A2989

9. steroyl-CoA,hydrogen-donor:oxygen oxidoreductase, EC 1.14.19.1
   2 H(+) + 2 ferrocytochrome b5 + stearoyl-CoA(4-) + dioxygen ⇌ 2 ferricytochrome b5 + 2 H2O + oleoyl-CoA(4-)  (intracellular)
   Genes: PSM_A2989 or MetaCyc_GH93_1749_MONOMER or MetaCyc_GH93_3033_MONOMER

10. Oleoyl-CoA hydrolase, EC 3.1.2.-, 3.1.2.2, 3.1.2.20
   H2O + oleoyl-CoA(4-) ⇌ H(+) + CoA + oleate  (intracellular)
   Genes: PSM_A0153 or PSM_A1177

11. R07935, EC 4.2.1.-, 4.2.1.74
   H2O + (2E,6Z,9Z,12Z,15Z,18Z,21Z)-Tetracosahepta-2,6,9,12,15,18,21-enoyl- CoA ⇌ (6Z,9Z,12Z,15Z,18Z,21Z)-3-Hydroxytetracosahexa-6,9,12,15,18,21- enoyl-CoA  (intracellular)
   Genes: PSM_A0012 or PSM_A1037

Genes: PSM_A2088, PSM_A1253, PSM_A2145, PSM_A0446, PSM_A1251, PSM_A1505, PSM_A0012, PSM_A1037, PSM_A0153, PSM_A1177, PSM_B0583, MetaCyc_GH93_1613_MONOMER, PSM_A2989, MetaCyc_GH93_1749_MONOMER, MetaCyc_GH93_3033_MONOMER